# Monobactam biosynthesis - Mucilaginibacter gotjawali
KEGG pathway mgot00261
Organism: Mucilaginibacter gotjawali (Prokaryotes > Bacteria > Bacteroidota > Mucilaginibacter)
Derived from the reference map by orthology, which does not show that the pathway is active here.
Class: Metabolism > Biosynthesis of other secondary metabolites

Reactions:
* L-Aspartate => 4-Phospho-L-aspartate. ATP + L-Aspartate <=> ADP + 4-Phospho-L-aspartate (R00480, EC 2.7.2.4). Catalysed by aspartate kinase: lysC_1 (MgSA37_01746), lysC_2 (MgSA37_02678), thrA_1 (MgSA37_01386); bifunctional aspartokinase / homoserine dehydrogenase 1: thrA_2 (MgSA37_01438).
* Sulfate => Adenylyl sulfate. ATP + Sulfate <=> Diphosphate + Adenylyl sulfate (R00529, EC 2.7.7.4). Catalysed by sulfate adenylyltransferase subunit 1: cysNC (MgSA37_03587); sulfate adenylyltransferase subunit 2: cysD (MgSA37_03588).
* Pyruvate + L-Aspartate 4-semialdehyde => (2S,4S)-4-Hydroxy-2,3,4,5-tetrahydrodipicolinate. L-Aspartate 4-semialdehyde + Pyruvate <=> (2S,4S)-4-Hydroxy-2,3,4,5-tetrahydrodipicolinate + H2O (R10147, EC 4.3.3.7). Catalysed by 4-hydroxy-tetrahydrodipicolinate synthase: dapA (MgSA37_04210).

Other genes on the map:
* asd (MgSA37_01496): Aspartate-semialdehyde dehydrogenase [K00133; EC 1.2.1.11]
